Organism: Rhodobacter sphaeroides 2.4.1
Source: GCF_000012905Cyc 28.1 (computationally predicted pathway/genome database)

Reaction steps:
1. (2E,6E)-farnesyl diphosphate + 3-methylbut-3-en-1-yl diphosphate => geranylgeranyl diphosphate + diphosphate (EC 2.5.1.29)
   enzyme: geranylgeranyl pyrophosphate synthetase, encoded by ispA (RSP_1135)
   enzyme: Geranylgeranyl pyrophosphate synthase/Polyprenyl synthetase, encoded by RSP_0750

Genes (2): ispA, RSP_0750

Pathway name: geranylgeranyl diphosphate biosynthesis

Identifier: PWY-5120
Synonyms: GGPP biosynthesis
Pathway class: Geranylgeranyl Diphosphate Biosynthesis
Linked pathways: (2E,6E)-farnesyl diphosphate -> trans, trans-farnesyl diphosphate biosynthesis
Evidence: computational
